EMBL GEMs Streptomyces puniciscabiei TW1S1: Methionine Metabolism
Organism: Streptomyces puniciscabiei TW1S1
20 reactions and 12 genes.
The model file names no subsystems; reactions are grouped by the subsystem or pathway that their identifiers have in BiGG, VMH, KEGG or MetaCyc, so a group may be only a fragment of its pathway.

reaction | equation | compartment | EC | gene rule | PMID
Homoserine O trans acetylase | Acetyl-CoA + L-Homoserine ⇌ Coenzyme A + O Acetyl L homoserine | cytosol | 2.3.1.31 | WP_069783029.1 | -
O acetylhomoserine  thiol  lyase | Hydrogen sulfide + O Acetyl L homoserine → Acetate + H+ + L-Homocysteine | cytosol | 2.5.1.49 | WP_069779867.1 | -
Adenosylhomocysteinase | S-Adenosyl-L-homocysteine + H2O ⇌ Adenosine + L-Homocysteine | cytosol | 3.3.1.1 | WP_069780503.1 or WP_099055127.1 | -
Cystathionine beta synthase | L-Homocysteine + L-Serine → L-Cystathionine + H2O | cytosol | 4.2.1.22 | WP_069780433.1 | -
Cystathionine g lyase | L-Cystathionine + H2O → 2-Oxobutanoate + L-Cysteine + Ammonium | cytosol | 4.4.1.1 | WP_069779867.1 or WP_069783997.1 | -
Metb1 | L-Cysteine + O Acetyl L homoserine → Acetate + L-Cystathionine + H+ | cytosol | 2.5.1.48 | WP_069779867.1 | -
Cystathionine b-lyase | L-Cystathionine + H2O → L-Homocysteine + Ammonium + Pyruvate | cytosol | 4.4.1.8 | WP_069776896.1 or WP_069783997.1 | -
Homocysteine S-methyltransferase | S-Adenosyl-L-methionine + L-Homocysteine → S-Adenosyl-L-homocysteine + H+ + L-Methionine | cytosol | 2.1.1.10 | WP_069779419.1 | -
Cytosine 5 methyltransferase | S-Adenosyl-L-methionine + Cytosine ⇌ S-Adenosyl-L-homocysteine + H+ + 5-Methylcytosine | cytosol | 2.1.1.37 | - | -
Methionine adenosyltransferase | ATP + H2O + L-Methionine → S-Adenosyl-L-methionine + Phosphate + Diphosphate | cytosol | 2.5.1.6 | WP_069779527.1 | -
Methionine g lyase | H2O + L-Methionine → 2-Oxobutanoate + Ammonium + Methanethiol | cytosol | 4.4.1.11 | WP_069783997.1 | -
Methionine oxidation (spontaneous) | Hydrogen peroxide + L-Methionine → H2O + L-Methionine Sulfoxide | cytosol | - | none (spontaneous) | -
L-methionine-S-oxide reductase | L-Methionine Sulfoxide + Reduced thioredoxin → H2O + L-Methionine + Oxidized thioredoxin | cytosol | 1.8.4.14 | WP_069782632.1 | -
Methionine oxidation 2 (spontaneous) | Hydrogen peroxide + L-Methionine → H2O + L-methionine-R-sulfoxide | cytosol | - | none (spontaneous) | -
L-methionine-R-sulfoxide reductase | L-methionine-R-sulfoxide + Reduced thioredoxin → H2O + L-Methionine + Oxidized thioredoxin | cytosol | 1.8.4.14 | WP_069778117.1 | -
Methionine synthase | 5-Methyltetrahydrofolate + L-Homocysteine → H+ + L-Methionine + 5,6,7,8-Tetrahydrofolate | cytosol | 2.1.1.13 | WP_069781823.1 | -
O-succinylhomoserine lyase (L-cysteine) | L-Cysteine + O-Succinyl-L-homoserine → L-Cystathionine + H+ + Succinate | cytosol | 2.5.1.48 | WP_069779867.1 | -
Homoserine O-succinyltransferase | L-Homoserine + Succinyl-CoA → Coenzyme A + O-Succinyl-L-homoserine | cytosol | 2.3.1.46 | - | -
O-succinylhomoserine lyase (H2S) | Hydrogen sulfide + O-Succinyl-L-homoserine → H+ + L-Homocysteine + Succinate | cytosol | 2.5.1.48 | WP_069779867.1 | -
O succinylhomoserine lyase  elimination   reversible | H2O + O-Succinyl-L-homoserine → 2-Oxobutanoate + H+ + Ammonium + Succinate | cytosol | 4.2.99.9 | WP_069779867.1 | -

Genes: WP_069780503.1, WP_099055127.1, WP_069779867.1, WP_069783997.1, WP_069776896.1, WP_069780433.1, WP_069779419.1, WP_069783029.1, WP_069779527.1, WP_069781823.1, WP_069782632.1, WP_069778117.1